# Benzoate degradation - Fluviibacter phosphoraccumulans
KEGG pathway fpho00362
Organism: Fluviibacter phosphoraccumulans (Prokaryotes > Bacteria > Betaproteobacteria > Fluviibacter)
Derived from the reference map by orthology, which does not show that the pathway is active here.
Class: Metabolism > Xenobiotics biodegradation and metabolism

## Reactions
  Cyclohexane-1-carboxylate => trans-4-Hydroxycyclohexanecarboxylate. Cyclohexane-1-carboxylate + 2 Reduced ferredoxin + Oxygen + 2 H+ <=> trans-4-Hydroxycyclohexanecarboxylate + 2 Oxidized ferredoxin + H2O (R13327, EC 1.14.15.40). Catalysed by ferredoxin, 2Fe-2S: fdx (SHINM1_010360).
  Acetoacetyl-CoA => Acetyl-CoA. 2 Acetyl-CoA <=> CoA + Acetoacetyl-CoA (R00238, EC 2.3.1.9). Catalysed by acetyl-CoA C-acetyltransferase: SHINM1_011740.

## Compounds on the reference map, across all species
Pyruvate; Acetyl-CoA; Oxaloacetate; Acetaldehyde; Catechol; Succinyl-CoA; Phenol; 4-Hydroxybenzoate; Benzoate; 2,3-Dihydroxybenzoate; 3,4-Dihydroxybenzoate; Acetoacetyl-CoA; Benzoyl-CoA; Glutaryl-CoA; Hydroquinone; 3-Hydroxybenzoate; 2-Hydroxy-2,4-pentadienoate; 2,5-Dihydroxybenzoate; 2-Hydroxymuconate semialdehyde; 3-Oxoadipate; Crotonoyl-CoA; Pimeloyl-CoA; (S)-3-Hydroxybutanoyl-CoA; 3-Carboxy-cis,cis-muconate; 2-Carboxy-2,5-dihydro-5-oxofuran-2-acetate; Benzene; Resorcinol; 2-Maleylacetate; 3-Oxoadipyl-CoA; Glutaconyl-1-CoA; cis,cis-Muconate; 2-Hydroxymuconate; 4-Methoxybenzoate; Benzene-1,2,4-triol; 4-Hydroxybenzoyl-CoA; gamma-Oxalocrotonate; 2-Oxo-2,3-dihydrofuran-5-acetate; 4-Hydroxy-2-oxopentanoate; 2-Pyrone-4,6-dicarboxylate; 3-Hydroxy-cis,cis-muconate; 4-Oxocyclohexanecarboxylate; cis-1,2-Dihydrobenzene-1,2-diol; 4-Carboxy-4-hydroxy-2-oxoadipate; (1E,3E)-4-Hydroxybuta-1,3-diene-1,2,4-tricarboxylate; trans-4-Hydroxycyclohexanecarboxylate; (1E)-4-Oxobut-1-ene-1,2,4-tricarboxylate; 3-Carboxy-2-hydroxymuconate semialdehyde; 4-Carboxy-2-hydroxymuconate semialdehyde; 3-Carboxy-2,5-dihydro-5-oxofuran-2-acetate; 2-Hydroxy-2-hydropyrone-4,6-dicarboxylate; Parapyruvate; 4-Methylene-2-oxoglutarate; (1R,6S)-1,6-Dihydroxycyclohexa-2,4-diene-1-carboxylate; Cyclohexa-1,5-diene-1-carbonyl-CoA; 2-Aminobenzenesulfonate; 3-Sulfocatechol; 3-Hydroxypimeloyl-CoA; 3-Oxopimeloyl-CoA; 6-Carboxyhex-2-enoyl-CoA; 6-Hydroxycyclohex-1-ene-1-carbonyl-CoA; Cyclohexa-2,5-diene-1-carbonyl-CoA; Cyclohexa-1,4-diene-1-carbonyl-CoA; Cyclohex-1-ene-1-carbonyl-CoA; 2-Hydroxycyclohexane-1-carbonyl-CoA; 2-Oxocyclohexane-1-carbonyl-CoA; 6-Oxocyclohex-1-ene-1-carbonyl-CoA; Cyclohexane-1-carboxylate; Cyclohexane-1-carbonyl-CoA; 5-Carboxy-2-pentenoyl-CoA; (S)-5-Oxo-2,5-dihydrofuran-2-acetate; 3,4-Didehydroadipyl-CoA; 3,4-Didehydroadipyl-CoA semialdehyde; 2,3-Epoxy-2,3-dihydrobenzoyl-CoA; 2,6-Dihydroxybenzoate; cis-4-Hydroxycyclohexane-1-carboxylate; 4-Oxocyclohex-2-ene-1-carboxylate; 4-Oxocyclohex-2,5-dienecarboxylate

## Related pathways
  Glycolysis / Gluconeogenesis; Citrate cycle (TCA cycle); Tyrosine metabolism; Phenylalanine metabolism; Aminobenzoate degradation; Folate biosynthesis
